Organism: Suicoccus acidiformans. Proteins placed by automatic annotation (unreviewed entries).

Member: acyl phosphate:glycerol-3-phosphate acyltransferase (EC 2.3.1.275). Genes: plsY (CL176_05930, A0A347WKG1)
  an acyl phosphate + sn-glycerol 3-phosphate = a 1-acyl-sn-glycero-3-phosphate + phosphate [RHEA:34075]
Member: phosphate acyltransferase (EC 2.3.1.274). Genes: plsX (CL176_05010, A0A347WK04)
  a fatty acyl-[ACP] + phosphate = an acyl phosphate + holo-[ACP] [RHEA:42292]

Pathway: phospholipid metabolism (lipid metabolism) in Suicoccus acidiformans.
